A KEGG organism pathway
Organism: Levilactobacillus brevis ATCC 367 (Prokaryotes > Bacteria > Bacilli > Levilactobacillus)
Genes are placed on KEGG's reference pathway by orthology. The organism may not use every step.

## Reactions
- UDP-N-acetyl-alpha-D-glucosamine <=> UDP-N-acetyl-D-mannosamine (R00420, EC 5.1.3.14). Catalysed by UDP-N-acetylglucosamine 2-epimerase (non-hydrolysing): LVIS_1574.
- D-Glucose 1-phosphate <=> UDP-glucose. UTP + D-Glucose 1-phosphate <=> Diphosphate + UDP-glucose (R00289, EC 2.7.7.9). Catalysed by UTP--glucose-1-phosphate uridylyltransferase: LVIS_0644.
- N-Acetyl-alpha-D-glucosamine 1-phosphate => UDP-N-acetyl-alpha-D-glucosamine. UTP + N-Acetyl-alpha-D-glucosamine 1-phosphate <=> Diphosphate + UDP-N-acetyl-alpha-D-glucosamine (R00416, EC 2.7.7.23). Catalysed by bifunctional UDP-N-acetylglucosamine pyrophosphorylase / glucosamine-1-phosphate N-acetyltransferase: LVIS_0475.

Name of this pathway: O-Antigen nucleotide sugar biosynthesis - Levilactobacillus brevis ATCC 367
KEGG pathway lbr00541
Class: Metabolism > Glycan biosynthesis and metabolism
